Clusters of the STRING functional association network
Organism: Streptomyces uncialis
Each line gives the genes, then the name.

OKH91078.1, OKH91079.1, OKH91080.1, OKH91081.1, OKH91379.1 -> Mixed, incl. Family 4 glycosyl hydrolase, and ATPase, BadF/BadG/BcrA/BcrD type
OKH91082.1, OKH91083.1, OKH91084.1, OKH91085.1, OKH91380.1, OKH91086.1 -> Mixed, incl. Solute-binding protein family 3, conserved site, and Protein dephosphorylation
OKH93447.1, OKH93449.1, OKH93744.1, OKH93745.1, OKH93450.1 -> Mixed, incl. Glycosyltransferase family 28 C-terminal domain, and Domain of unknown function (DUF4440)
OKH96614.1, OKH95788.1, OKH95789.1, OKH95790.1, OKH94425.1, OKH94426.1, OKH94427.1, OKH94935.1, OKH94936.1, OKH94937.1, OKH94938.1, OKH94939.1, fbpC, OKH94941.1, OKH94942.1, OKH94943.1, OKH92461.1, OKH92687.1, OKH91959.1, OKH91656.1, OKH91657.1, fbpC-2, OKH91662.1, OKH91741.1, OKH91663.1, OKH91664.1, OKH91743.1, potA, OKH91673.1, OKH91674.1, OKH91675.1, OKH91676.1, OKH90645.1, OKH90648.1, OKH90649.1, OKH90262.1 -> Mixed, incl. Helix_turn_helix ASNC type, and Polyamine transport
OKH95788.1, OKH95789.1, OKH95790.1, OKH94425.1, OKH94426.1, OKH94427.1, OKH94937.1, OKH94938.1, OKH94939.1, fbpC, OKH94941.1, OKH94942.1, OKH94943.1, OKH92687.1, OKH91959.1, OKH91656.1, OKH91657.1, fbpC-2, OKH91662.1, OKH91741.1, OKH91663.1, OKH91664.1, OKH91743.1, potA, OKH91673.1, OKH91674.1, OKH91675.1, OKH91676.1, OKH90262.1 -> Mixed, incl. Polyamine transport, and ABC-type polyamine transporter activity
OKH95788.1, OKH95789.1, OKH95790.1, OKH94425.1, OKH94426.1, OKH94427.1, OKH94937.1, OKH94938.1, OKH94939.1, fbpC, OKH91959.1, OKH91656.1, OKH91657.1, fbpC-2, OKH91662.1, OKH91741.1, OKH91663.1, OKH91664.1, OKH91743.1, potA, OKH91673.1, OKH91674.1, OKH91675.1, OKH91676.1 -> Mixed, incl. Polyamine transport, and ABC-type polyamine transporter activity
OKH94425.1, OKH94426.1, OKH94427.1, OKH94937.1, OKH94938.1, OKH94939.1, fbpC, OKH91959.1, OKH91656.1, OKH91657.1, fbpC-2, OKH91743.1, potA, OKH91673.1, OKH91674.1 -> Mixed, incl. Polyamine transport, and ABC-type polyamine transporter activity
OKH94937.1, OKH94938.1, OKH94939.1, fbpC, OKH91743.1, potA, OKH91673.1, OKH91674.1 -> Polyamine transport, and ABC-type polyamine transporter activity
OKH91662.1, OKH91741.1, OKH91663.1, OKH91664.1, OKH91675.1 -> Mixed, incl. adenosylmethionine-8-amino-7-oxononanoate transaminase activity, and Transcription regulator HTH, AsnC-type, conserved site
OKH94941.1, OKH94942.1, OKH94943.1, OKH92687.1, OKH90262.1 -> Mixed, incl. Fermentation, and Aldolase/RraA
OKH96614.1, OKH94935.1, OKH94936.1, OKH92461.1, OKH90645.1 -> Helix_turn_helix ASNC type
OKH96679.1, OKH96714.1, OKH96739.1, OKH96782.1, OKH96250.1, OKH96783.1, OKH94525.1, OKH95187.1, OKH95192.1, OKH94535.1, OKH94926.1, OKH94928.1, OKH94970.1, OKH95085.1, OKH93900.1, OKH94279.1, OKH93922.1, OKH94280.1, OKH94281.1, OKH94100.1, OKH94153.1, OKH94323.1, OKH94348.1, OKH93106.1, OKH93234.1, OKH93107.1, OKH93235.1, OKH93134.1, OKH92806.1, OKH92275.1, OKH92276.1, OKH91841.1, OKH91565.1, OKH90830.1, OKH90895.1, OKH91347.1, OKH91195.1, OKH91239.1, OKH91240.1, OKH91421.1, OKH91246.1, OKH91426.1, OKH91276.1, OKH91427.1, OKH91277.1 -> Mixed, incl. Major facilitator superfamily, and Amidohydrolase
OKH96679.1, OKH96714.1, OKH96739.1, OKH96782.1, OKH96250.1, OKH96783.1, OKH94525.1, OKH95187.1, OKH95192.1, OKH94535.1, OKH94926.1, OKH94928.1, OKH94970.1, OKH95085.1, OKH93900.1, OKH94100.1, OKH94153.1, OKH94323.1, OKH93134.1, OKH92806.1, OKH92275.1, OKH92276.1, OKH91841.1, OKH91565.1, OKH90830.1, OKH91347.1, OKH91195.1, OKH91239.1, OKH91240.1, OKH91421.1, OKH91246.1, OKH91426.1, OKH91276.1, OKH91427.1, OKH91277.1 -> Major facilitator superfamily, and Fic/DOC family
OKH96679.1, OKH96714.1, OKH96782.1, OKH96250.1, OKH96783.1, OKH94525.1, OKH95187.1, OKH95192.1, OKH94535.1, OKH94926.1, OKH94928.1, OKH94970.1, OKH95085.1, OKH93900.1, OKH94100.1, OKH94153.1, OKH94323.1, OKH93134.1, OKH92275.1, OKH92276.1, OKH91841.1, OKH91565.1, OKH90830.1, OKH91347.1, OKH91195.1 -> Major facilitator superfamily, and Signaling receptor activity
OKH96679.1, OKH96714.1, OKH94525.1, OKH95187.1, OKH95192.1, OKH94535.1, OKH94970.1, OKH95085.1, OKH93900.1, OKH94100.1, OKH94153.1, OKH94323.1, OKH93134.1, OKH91841.1, OKH91565.1, OKH90830.1, OKH91347.1, OKH91195.1 -> Major facilitator superfamily
OKH96714.1, OKH94525.1, OKH95187.1, OKH94970.1, OKH95085.1, OKH93900.1, OKH93134.1, OKH91841.1, OKH91347.1, OKH91195.1 -> Mixed, incl. MFS/sugar transport protein, and Sugar transporter, conserved site
OKH95187.1, OKH94970.1, OKH95085.1, OKH93900.1, OKH91347.1 -> Mixed, incl. MFS_1 like family, and Tetracycline resistance protein TetA/multidrug resistance protein MdtG
OKH96739.1, OKH92806.1, OKH91426.1, OKH91276.1, OKH91427.1, OKH91277.1 -> Mixed, incl. Tetracycline resistance protein TetA/multidrug resistance protein MdtG, and Protein lipidation
OKH94279.1, OKH93922.1, OKH94280.1, OKH94281.1, OKH94348.1, OKH90895.1 -> Mixed, incl. Amidohydrolase, and Protein of unknown function DUF6328
OKH94381.1, OKH95149.1, OKH95150.1, OKH94382.1, OKH94383.1, OKH95152.1, OKH90652.1, OKH90653.1, OKH90761.1, OKH90655.1, OKH90762.1, OKH90656.1, hypA, OKH90658.1, OKH90659.1, OKH90660.1, OKH90661.1, OKH90662.1 -> Mixed, incl. Nickel cation binding, and ATPase complex
OKH90652.1, OKH90653.1, OKH90761.1, OKH90655.1, OKH90762.1, OKH90656.1, hypA, OKH90658.1, OKH90659.1, OKH90660.1, OKH90661.1, OKH90662.1 -> Mixed, incl. Nickel cation binding, and ATPase complex
hypA, OKH90658.1, OKH90659.1, OKH90660.1, OKH90661.1, OKH90662.1 -> ATPase complex, and Nickel cation binding
OKH90652.1, OKH90653.1, OKH90761.1, OKH90655.1, OKH90762.1, OKH90656.1 -> Enzyme activator activity, and Ferredoxin hydrogenase activity
OKH94381.1, OKH95149.1, OKH95150.1, OKH94382.1, OKH94383.1, OKH95152.1 -> Mixed, incl. Iron-containing redox enzyme, and SGNH hydrolase superfamily
OKH95457.1, OKH95458.1, OKH95459.1, OKH96033.1, OKH96034.1, OKH96145.1, OKH96146.1, OKH93672.1, OKH92612.1, OKH92613.1, OKH92783.1, OKH92614.1, OKH91792.1, OKH91793.1, OKH91794.1, OKH92001.1, OKH91521.1, OKH91522.1, OKH91523.1, OKH91524.1, OKH91525.1, OKH91526.1, OKH91527.1, OKH91088.1, OKH91089.1, OKH90687.1, OKH90688.1, OKH90290.1, OKH88505.1, OKH88506.1 -> Mixed, incl. Protein-L-isoaspartate(D-aspartate) O-methyltransferase, and Transcription regulator PadR, N-terminal
OKH95457.1, OKH95458.1, OKH95459.1, OKH96033.1, OKH96034.1, OKH96145.1, OKH96146.1, OKH93672.1, OKH92612.1, OKH92613.1, OKH92783.1, OKH92614.1, OKH91792.1, OKH91793.1, OKH91794.1, OKH92001.1, OKH91088.1, OKH91089.1, OKH90687.1, OKH90688.1, OKH90290.1, OKH88505.1, OKH88506.1 -> Mixed, incl. Protein-L-isoaspartate(D-aspartate) O-methyltransferase, and Transcription regulator PadR, N-terminal
OKH95457.1, OKH95458.1, OKH95459.1, OKH96033.1, OKH96034.1, OKH96145.1, OKH96146.1, OKH92612.1, OKH92613.1, OKH92783.1, OKH92614.1, OKH90290.1 -> Mixed, incl. Protein of unknown function (DUF1048), and Transcription regulator PadR, N-terminal
OKH95457.1, OKH95458.1, OKH95459.1, OKH96145.1, OKH96146.1 -> Protein of unknown function (DUF1048), and Transcription regulator PadR, N-terminal
OKH92612.1, OKH92613.1, OKH92783.1, OKH92614.1, OKH90290.1 -> Mixed, incl. Dimerisation domain, and BetI-type transcriptional repressor, C-terminal
OKH93672.1, OKH91792.1, OKH91793.1, OKH91794.1, OKH92001.1, OKH91088.1, OKH91089.1 -> Protein-L-isoaspartate(D-aspartate) O-methyltransferase, and Oxygen binding
OKH91523.1, OKH91524.1, OKH91525.1, OKH91526.1, OKH91527.1 -> Mixed, incl. Sporulation
OKH96688.1, OKH96689.1, OKH95843.1, OKH96491.1, OKH96492.1, fecE, OKH94570.1, OKH95198.1, OKH94571.1, OKH94572.1, OKH95230.1, OKH95231.1, OKH94664.1, OKH94666.1, OKH95232.1, OKH94667.1, OKH95263.1, OKH94827.1, OKH94828.1, OKH94829.1, OKH94051.1, OKH94052.1, OKH94053.1, OKH94054.1, fecE-3, OKH94313.1, OKH94103.1, OKH94104.1, OKH94175.1, OKH94176.1, OKH94333.1, OKH94193.1, OKH94194.1, OKH94334.1, OKH93491.1, OKH93759.1, OKH93492.1, OKH93760.1, OKH93493.1, OKH93494.1, fecE-4, OKH92244.1, OKH92245.1, OKH92246.1, OKH92394.1, OKH92395.1, OKH90265.1, OKH90325.1, OKH90326.1, OKH90266.1, OKH90327.1, OKH90267.1, OKH90328.1, OKH90276.1, OKH90277.1, OKH90332.1, OKH90278.1 -> FecCD transport family, and Periplasmic binding protein
OKH96688.1, OKH96689.1, OKH95843.1, OKH96491.1, OKH96492.1, fecE, OKH94570.1, OKH95198.1, OKH94571.1, OKH94572.1, OKH95230.1, OKH95231.1, OKH94664.1, OKH94666.1, OKH95232.1, OKH94667.1, OKH94051.1, OKH94052.1, OKH94053.1, OKH94054.1, fecE-3, OKH94313.1, OKH94103.1, OKH94104.1, OKH94175.1, OKH94176.1, OKH94333.1, OKH94193.1, OKH94194.1, OKH94334.1, OKH93491.1, OKH93759.1, OKH93492.1, OKH93760.1, OKH93493.1, OKH93494.1, fecE-4, OKH92244.1, OKH92245.1, OKH92246.1, OKH92394.1, OKH92395.1, OKH90276.1, OKH90277.1, OKH90332.1, OKH90278.1 -> FecCD transport family, and Periplasmic binding protein
OKH96688.1, OKH96689.1, OKH95843.1, OKH96491.1, OKH96492.1, fecE, OKH94570.1, OKH95198.1, OKH94571.1, OKH94572.1, OKH95230.1, OKH95231.1, OKH94664.1, OKH94667.1, OKH94051.1, OKH94052.1, OKH94053.1, OKH94054.1, OKH94175.1, OKH94176.1, OKH94333.1, OKH94193.1, OKH94194.1, OKH94334.1, OKH93491.1, OKH93759.1, OKH93492.1, OKH93760.1, OKH93493.1, OKH93494.1, fecE-4, OKH92244.1, OKH92245.1, OKH92246.1, OKH92394.1, OKH92395.1 -> FecCD transport family, and Periplasmic binding protein
OKH96688.1, OKH96491.1, OKH96492.1, fecE, OKH94570.1, OKH95198.1, OKH94571.1, OKH94572.1, OKH95230.1, OKH95231.1, OKH94664.1, OKH94667.1, OKH94051.1, OKH94052.1, OKH94053.1, OKH94054.1, OKH94175.1, OKH94176.1, OKH94333.1, OKH94193.1, OKH94194.1, OKH94334.1, OKH93491.1, fecE-4, OKH92244.1, OKH92245.1, OKH92246.1, OKH92394.1, OKH92395.1 -> FecCD transport family, and Periplasmic binding protein
OKH96688.1, OKH96491.1, OKH96492.1, fecE, OKH94570.1, OKH95198.1, OKH94571.1, OKH94572.1, OKH95230.1, OKH94667.1, OKH94051.1, OKH94052.1, OKH94053.1, OKH94054.1, OKH94333.1, OKH94193.1, OKH94194.1, OKH94334.1, OKH93491.1, fecE-4, OKH92244.1, OKH92245.1, OKH92246.1 -> Periplasmic binding protein, and FecCD transport family
OKH96688.1, OKH96491.1, OKH96492.1, fecE, OKH94570.1, OKH95198.1, OKH94571.1, OKH94572.1, OKH95230.1, OKH94667.1, OKH94051.1, OKH94333.1, OKH94193.1, OKH94194.1, OKH94334.1, OKH93491.1 -> Periplasmic binding protein, and FecCD transport family
OKH96688.1, OKH96491.1, OKH96492.1, fecE, OKH94570.1, OKH95198.1, OKH94571.1, OKH94572.1, OKH95230.1, OKH94667.1, OKH94051.1 -> Periplasmic binding protein, and FecCD transport family
fecE, OKH94570.1, OKH95198.1, OKH94571.1, OKH94572.1, OKH94667.1 -> Periplasmic binding protein, and FecCD transport family
OKH96688.1, OKH96491.1, OKH96492.1, OKH95230.1, OKH94051.1 -> Periplasmic binding protein, and FecCD transport family
